Purine nucleoside salvage in Cloacibacillus porcorum

Class: Purine metabolism. Proteins placed by automatic annotation (unreviewed entries).

Other members. Genes: BED41_09590 (A0A1B2I5Q2)
